Phosphatidylethanolamine biosynthesis in Streptomyces klenkii

Class: Phospholipid metabolism. Proteins placed by automatic annotation (unreviewed entries).

Sub-pathway: phosphatidylethanolamine from CDP-diacylglycerol
Step 2 of 2: phosphatidylserine decarboxylase (EC 4.1.1.65). Genes: psd (D7231_13485, A0A3B0BJD5)
  a 1,2-diacyl-sn-glycero-3-phospho-L-serine + H(+) = a 1,2-diacyl-sn-glycero-3-phosphoethanolamine + CO2 [RHEA:20828]
